Organism: Drosophila pseudoobscura pseudoobscura. Proteins placed by automatic annotation (unreviewed entries).

Member: medium-chain acyl-CoA dehydrogenase (EC 1.3.8.7). Genes: Mcad (Q2M113)
  a medium-chain 2,3-saturated fatty acyl-CoA + oxidized [electron-transfer flavoprotein] + H(+) = a medium-chain (2E)-enoyl-CoA + reduced [electron-transfer flavoprotein] [RHEA:14477]

Pathway: mitochondrial fatty acid beta-oxidation (lipid metabolism) in Drosophila pseudoobscura pseudoobscura.
